One subsystem of EMBL GEMs Roseinatronobacter thiooxidans ALG1, a genome-scale metabolic model of Roseinatronobacter thiooxidans ALG1: 4 reactions and 3 genes.
The model file names no subsystems; reactions are grouped by the subsystem or pathway that their identifiers have in BiGG, VMH, KEGG or MetaCyc, so a group may be only a fragment of its pathway.

1. Methylglyoxal synthase, EC 4.2.3.3
   Dihydroxyacetone phosphate -> Methylglyoxal + Phosphate  (cytosol)
   Genes: none (spontaneous)

2. L-Lactaldehyde:NADP+ 1-oxidoreductase, EC 1.2.1.49
   H+ + Methylglyoxal + NADPH -> L-Lactaldehyde + NADP+  (cytosol)

3. Lactoylglutathione lyase, EC 4.4.1.5
   Reduced glutathione + Methylglyoxal -> (R)-S-Lactoylglutathione  (cytosol)
   Genes: WP_071468362.1 or WP_071470425.1

4. Hydroxyacylglutathione hydrolase, EC 3.1.2.6
   H2O + (R)-S-Lactoylglutathione -> Reduced glutathione + H+ + D-Lactate  (cytosol)
   Genes: WP_071470745.1

Subsystem: Methylglyoxal Metabolism